GDP-alpha-D-mannose biosynthesis in Fontimonas thermophila

Class: Nucleotide-sugar biosynthesis. Proteins placed by automatic annotation (unreviewed entries).

Sub-pathway: GDP-alpha-D-mannose from alpha-D-mannose 1-phosphate (GTP route)
Step 1 of 1: mannose-1-phosphate guanylyltransferase (EC 2.7.7.13). Genes: SAMN04488120_10811 (A0A1I2JK21)
  alpha-D-mannose 1-phosphate + GTP + H(+) = GDP-alpha-D-mannose + diphosphate [RHEA:15229]
